Methylglyoxal degradation in Sylvia atricapilla

Class: Secondary metabolite metabolism. Proteins placed by automatic annotation (unreviewed entries).

Sub-pathway: (R)-lactate from methylglyoxal
Step 1 of 2: lactoylglutathione lyase (EC 4.4.1.5). Genes: Glo1 (SYLATR_R12423, A0A7K7E0X9)
  (R)-S-lactoylglutathione = methylglyoxal + glutathione [RHEA:19069]
